# Aminoacyl-tRNA biosynthesis - Salinispira pacifica
KEGG pathway slr00970
Organism: Salinispira pacifica (Prokaryotes > Bacteria > Spirochaetota > Salinispira)
Derived from the reference map by orthology, which does not show that the pathway is active here.
Class: Genetic Information Processing > Translation

## Reactions
* L-Tyrosine => L-Tyrosyl-tRNA(Tyr). ATP + L-Tyrosine + tRNA(Tyr) <=> AMP + Diphosphate + L-Tyrosyl-tRNA(Tyr) (R02918, EC 6.1.1.1). Catalysed by tyrosyl-tRNA synthetase: L21SP2_1400.
* L-Alanine => L-Alanyl-tRNA. ATP + L-Alanine + tRNA(Ala) <=> AMP + Diphosphate + L-Alanyl-tRNA (R03038, EC 6.1.1.7). Catalysed by alanyl-tRNA synthetase: L21SP2_1037, L21SP2_1283.
* L-Arginine => L-Arginyl-tRNA(Arg). ATP + L-Arginine + tRNA(Arg) <=> AMP + Diphosphate + L-Arginyl-tRNA(Arg) (R03646, EC 6.1.1.19). Catalysed by arginyl-tRNA synthetase: L21SP2_1430.
* L-Aspartate => L-Aspartyl-tRNA(Asn). ATP + L-Aspartate + tRNA(Asn) <=> AMP + Diphosphate + L-Aspartyl-tRNA(Asn) (R03647, EC 6.1.1.23). Catalysed by nondiscriminating aspartyl-tRNA synthetase: L21SP2_3338, L21SP2_3488.
* L-Asparagine => L-Asparaginyl-tRNA(Asn). ATP + L-Asparagine + tRNA(Asn) <=> AMP + Diphosphate + L-Asparaginyl-tRNA(Asn) (R03648, EC 6.1.1.22). Catalysed by asparaginyl-tRNA synthetase: L21SP2_2435.
* L-Asparaginyl-tRNA(Asn) => L-Aspartyl-tRNA(Asn). L-Asparaginyl-tRNA(Asn) + L-Glutamate + Orthophosphate + ADP <=> L-Aspartyl-tRNA(Asn) + L-Glutamine + ATP + H2O (R04212, EC 6.3.5.6). Catalysed by aspartyl-tRNA(Asn)/glutamyl-tRNA(Gln) amidotransferase subunit A: L21SP2_3490; aspartyl-tRNA(Asn)/glutamyl-tRNA(Gln) amidotransferase subunit B: L21SP2_3489; aspartyl-tRNA(Asn)/glutamyl-tRNA(Gln) amidotransferase subunit C: L21SP2_3492.
* L-Cysteine => L-Cysteinyl-tRNA(Cys). ATP + L-Cysteine + tRNA(Cys) <=> AMP + Diphosphate + L-Cysteinyl-tRNA(Cys) (R03650, EC 6.1.1.16). Catalysed by cysteinyl-tRNA synthetase: L21SP2_0779.
* L-Glutamine => Glutaminyl-tRNA. ATP + L-Glutamine + tRNA(Gln) <=> AMP + Diphosphate + Glutaminyl-tRNA (R03652, EC 6.1.1.18). Catalysed by glutaminyl-tRNA synthetase: L21SP2_0730.
* Glutaminyl-tRNA => L-Glutamyl-tRNA(Gln). Glutaminyl-tRNA + L-Glutamate + Orthophosphate + ADP <=> L-Glutamyl-tRNA(Gln) + L-Glutamine + ATP + H2O (R03905, EC 6.3.5.7). Catalysed by aspartyl-tRNA(Asn)/glutamyl-tRNA(Gln) amidotransferase subunit A: L21SP2_3490; aspartyl-tRNA(Asn)/glutamyl-tRNA(Gln) amidotransferase subunit B: L21SP2_3489; aspartyl-tRNA(Asn)/glutamyl-tRNA(Gln) amidotransferase subunit C: L21SP2_3492.
* Glycine => Glycyl-tRNA(Gly). ATP + Glycine + tRNA(Gly) <=> AMP + Diphosphate + Glycyl-tRNA(Gly) (R03654, EC 6.1.1.14). Catalysed by glycyl-tRNA synthetase: L21SP2_1399.
* L-Histidine => L-Histidyl-tRNA(His). ATP + L-Histidine + tRNA(His) <=> AMP + Diphosphate + L-Histidyl-tRNA(His) (R03655, EC 6.1.1.21). Catalysed by histidyl-tRNA synthetase: L21SP2_0810.
* L-Isoleucine => L-Isoleucyl-tRNA(Ile). ATP + L-Isoleucine + tRNA(Ile) <=> AMP + Diphosphate + L-Isoleucyl-tRNA(Ile) (R03656, EC 6.1.1.5). Catalysed by isoleucyl-tRNA synthetase: L21SP2_0801.
* L-Leucine => L-Leucyl-tRNA. ATP + L-Leucine + tRNA(Leu) <=> AMP + Diphosphate + L-Leucyl-tRNA (R03657, EC 6.1.1.4). Catalysed by leucyl-tRNA synthetase: L21SP2_3253.
* L-Lysine => L-Lysyl-tRNA. ATP + L-Lysine + tRNA(Lys) <=> AMP + Diphosphate + L-Lysyl-tRNA (R03658, EC 6.1.1.6). Catalysed by lysyl-tRNA synthetase, class I: L21SP2_2855.
* L-Methionine => L-Methionyl-tRNA. ATP + L-Methionine + tRNA(Met) <=> AMP + Diphosphate + L-Methionyl-tRNA (R03659, EC 6.1.1.10). Catalysed by methionyl-tRNA synthetase: L21SP2_1602.
* L-Methionyl-tRNA + 10-Formyltetrahydrofolate <=> Tetrahydrofolate + N-Formylmethionyl-tRNA (R03940, EC 2.1.2.9). Catalysed by methionyl-tRNA formyltransferase: L21SP2_0854, L21SP2_2224.
* L-Phenylalanine => L-Phenylalanyl-tRNA(Phe). ATP + L-Phenylalanine + tRNA(Phe) <=> AMP + Diphosphate + L-Phenylalanyl-tRNA(Phe) (R03660, EC 6.1.1.20). Catalysed by phenylalanyl-tRNA synthetase alpha chain: L21SP2_3396; phenylalanyl-tRNA synthetase beta chain: L21SP2_3397.
* L-Proline => L-Prolyl-tRNA(Pro). ATP + L-Proline + tRNA(Pro) <=> AMP + Diphosphate + L-Prolyl-tRNA(Pro) (R03661, EC 6.1.1.15). Catalysed by prolyl-tRNA synthetase: L21SP2_0180, L21SP2_0037.
* L-Serine => L-Seryl-tRNA(Ser). ATP + L-Serine + tRNA(Ser) <=> AMP + Diphosphate + L-Seryl-tRNA(Ser) (R03662, EC 6.1.1.11). Catalysed by seryl-tRNA synthetase: L21SP2_2214.
* L-Threonine => L-Threonyl-tRNA(Thr). ATP + L-Threonine + tRNA(Thr) <=> AMP + Diphosphate + L-Threonyl-tRNA(Thr) (R03663, EC 6.1.1.3). Catalysed by threonyl-tRNA synthetase: L21SP2_0338.
* L-Tryptophan => L-Tryptophanyl-tRNA(Trp). ATP + L-Tryptophan + tRNA(Trp) <=> AMP + Diphosphate + L-Tryptophanyl-tRNA(Trp) (R03664, EC 6.1.1.2). Catalysed by tryptophanyl-tRNA synthetase: L21SP2_1982.
* L-Valine => L-Valyl-tRNA(Val). ATP + L-Valine + tRNA(Val) <=> AMP + Diphosphate + L-Valyl-tRNA(Val) (R03665, EC 6.1.1.9). Catalysed by valyl-tRNA synthetase: L21SP2_0789.
* L-Aspartate => L-Aspartyl-tRNA(Asp). tRNA(Asp) + L-Aspartate + ATP <=> L-Aspartyl-tRNA(Asp) + Diphosphate + AMP (R05577, EC 6.1.1.12, 6.1.1.23). Catalysed by aspartyl-tRNA synthetase: L21SP2_0130; nondiscriminating aspartyl-tRNA synthetase: L21SP2_3338, L21SP2_3488.
* L-Glutamate => L-Glutamyl-tRNA(Glu). tRNA(Glu) + L-Glutamate + ATP <=> L-Glutamyl-tRNA(Glu) + Diphosphate + AMP (R05578, EC 6.1.1.17). Catalysed by glutamyl-tRNA synthetase: L21SP2_1397.
* L-Serine => L-Seryl-tRNA(Sec). ATP + L-Serine + tRNA(Sec) <=> AMP + Diphosphate + L-Seryl-tRNA(Sec) (R08218, EC 6.1.1.11). Catalysed by seryl-tRNA synthetase: L21SP2_2214.

## Other genes on the map
* L21SP2_3512: tRNA-Ala [K14218]
* L21SP2_3508: tRNA-Ala [K14218]
* L21SP2_3525: tRNA-Arg [K14219]
* L21SP2_3542: tRNA-Arg [K14219]
* L21SP2_3540: tRNA-Arg [K14219]
* L21SP2_3551: tRNA-Arg [K14219]
* L21SP2_3537: tRNA-Asn [K14220]
* L21SP2_3528: tRNA-Asp [K14221]
* L21SP2_3538: tRNA-Asp [K14221]
* L21SP2_3510: tRNA-Cys [K14222]
* L21SP2_3527: tRNA-Gln [K14223]
* L21SP2_3518: tRNA-Glu [K14224]
* L21SP2_3519: tRNA-Glu [K14224]
* L21SP2_3532: tRNA-Gly [K14225]
* L21SP2_3545: tRNA-Gly [K14225]
* L21SP2_3541: tRNA-His [K14226]
* L21SP2_3521: tRNA-Ile [K14227]
* L21SP2_3509: tRNA-Leu [K14228]
* L21SP2_3552: tRNA-Leu [K14228]
* L21SP2_3544: tRNA-Leu [K14228]
* L21SP2_3546: tRNA-Leu [K14228]
* L21SP2_3524: tRNA-Leu [K14228]
* L21SP2_3517: tRNA-Lys [K14229]
* L21SP2_3543: tRNA-Lys [K14229]
* L21SP2_3515: tRNA-Met [K14230]
* L21SP2_3530: tRNA-Met [K14230]
* L21SP2_3531: tRNA-Met [K14230]
* L21SP2_3516: tRNA-Phe [K14231]
* L21SP2_3550: tRNA-Pro [K14232]
* L21SP2_3539: tRNA-Pro [K14232]
* L21SP2_3557: tRNA-Ser [K14233]
* L21SP2_3556: tRNA-Ser [K14233]
* L21SP2_3554: tRNA-Ser [K14233]
* L21SP2_3549: tRNA-Thr [K14234]
* L21SP2_3533: tRNA-Thr [K14234]
* L21SP2_3548: tRNA-Trp [K14235]
* L21SP2_3534: tRNA-Tyr [K14236]
* L21SP2_3535: tRNA-Val [K14237]
* L21SP2_3536: tRNA-Val [K14237]
